# Protein processing in endoplasmic reticulum - Fopius arisanus
KEGG pathway fas04141
Organism: Fopius arisanus (Eukaryotes > Animals > Insects > Hymenoptera)
Derived from the reference map by orthology, which does not show that the pathway is active here.
Class: Genetic Information Processing > Folding, sorting and degradation

Genes
* Sec61alpha (105268426): protein transport protein Sec61 subunit alpha isoform 2 [K10956]
* Sec61beta (105270661): protein transport protein Sec61 subunit beta [K09481]
* 105264190: protein transport protein Sec61 subunit gamma [K07342]
* Trp1 (105269973): translocation protein SEC62 [K12275]
* Sec63 (105269081): translocation protein SEC63 homolog [K09540]
* Rpn1 (105271020): dolichyl-diphosphooligosaccharide--protein glycosyltransferase subunit 1 [K12666]
* OstDelta (105269557): dolichyl-diphosphooligosaccharide--protein glycosyltransferase subunit 2 [K12667]
* Dad1 (105266286): dolichyl-diphosphooligosaccharide--protein glycosyltransferase subunit DAD1 [K12668]
* Ost48 (105264870): dolichyl-diphosphooligosaccharide--protein glycosyltransferase 48 kDa subunit [K12670]
* 105273650: dolichyl-diphosphooligosaccharide--protein glycosyltransferase subunit 4 [K00730]
* Stt3A (105265391): dolichyl-diphosphooligosaccharide--protein glycosyltransferase subunit STT3A [K07151; EC 2.4.99.18]
* Stt3B (105270103): dolichyl-diphosphooligosaccharide--protein glycosyltransferase subunit STT3B isoform X1 [K07151; EC 2.4.99.18]
* Ostgamma (105267065): tumor suppressor candidate 3 [K19478]
* 105272775: putative oligosaccharyltransferase complex subunit CG9662 [K26501]
* 105266262: protein KRTCAP2 homolog [K28202]
* GCS1 (105266550): mannosyl-oligosaccharide glucosidase [K01228; EC 3.2.1.106]
* Sil1 (105270644): nucleotide exchange factor SIL1 [K14001]
* Grp170 (105271574): hypoxia up-regulated protein 1 isoform X1 [K09486]
* Hsc70-3 (105264392): heat shock 70 kDa protein cognate 3 [K09490; EC 5.6.1.10]
* shv (105270598): dnaJ homolog subfamily [K09517]
* 105267707: dnaJ homolog subfamily [K09521]
